CDP-diacylglycerol biosynthesis in Fusarium duplospermum

Class: Phospholipid metabolism. Proteins placed by automatic annotation (unreviewed entries).

Sub-pathway: CDP-diacylglycerol from sn-glycerol 3-phosphate
Step 3 of 3: phosphatidate cytidylyltransferase (EC 2.7.7.41). Genes: CEP54_013081 (A0A428P4V0)
  a 1,2-diacyl-sn-glycero-3-phosphate + CTP + H(+) = a CDP-1,2-diacyl-sn-glycerol + diphosphate [RHEA:16229]

Not placed at a step:
Other members. Genes: CEP54_015080 (A0A428NRQ6)
